A KEGG organism pathway
Organism: Streptomyces lydicus A02 (Prokaryotes > Bacteria > Actinomycetota > Streptomyces)
Projected from a reference pathway through KEGG orthologs, so not all of it need apply to this organism.

## Interactions and regulation (reference wiring, genes placed by orthology)
  Key: -> activation, -| inhibition, => induced expression, =| repressed expression, --- binding, -+- dissociation, ..> indirect effect, -/- lost interaction, ... state change.
  T261_2689 [MMAB] -> Cob(II)alamin (binding/association)
  Cobamide coenzyme -> T261_1277 [MUT]/T261_1278 [MUT]
  Cobamide coenzyme --- T261_2670 [MMAA]/T261_1279 [MMAA]
  T261_2670 [MMAA]/T261_1279 [MMAA] --- T261_1277 [MUT]/T261_1278 [MUT]

## Genes
  T261_2689: Cob(I)yrinic acid a,c-diamide adenosyltransferase [K00798; EC 2.5.1.17]
  T261_2670: Putative GTPase [K07588; EC 3.6.5.-]
  T261_1279: putative GTPase [K07588; EC 3.6.5.-]
  T261_1277: Methylmalonyl-CoA mutase small subunit [K01847; EC 5.4.99.2]
  T261_1278: Methylmalonyl-CoA mutase large subunit [K01847; EC 5.4.99.2]
  T261_6586: Methionine synthase [K00548; EC 2.1.1.13]

The pathway described above: Cobalamin transport and metabolism - Streptomyces lydicus A02
KEGG pathway sld04980
Class: Organismal Systems > Digestive system
